Pathway: Amino sugar and nucleotide sugar metabolism - Candidatus Tenderia electrophaga
KEGG pathway tee00520
Organism: Candidatus Tenderia electrophaga (Prokaryotes > Bacteria > other Gammaproteobacteria > Tenderia)
Derived from the reference map by orthology, which does not show that the pathway is active here.
Class: Metabolism > Glycan biosynthesis and metabolism

[UDP-MurNAc biosynthesis, Fru-6P => UDP-MurNAc (module M00995, complete in this genome)]
1) D-Fructose 6-phosphate => D-Glucosamine 6-phosphate. L-Glutamine + D-Fructose 6-phosphate <=> L-Glutamate + D-Glucosamine 6-phosphate (R00768, EC 2.6.1.16). Catalysed by glutamine---fructose-6-phosphate transaminase (isomerizing): Tel_14600.
2) D-Glucosamine 6-phosphate <=> alpha-D-Glucosamine 1-phosphate. alpha-D-Glucosamine 1-phosphate <=> D-Glucosamine 6-phosphate (R02060, EC 5.4.2.10). Catalysed by phosphoglucosamine mutase: glmM (Tel_06250).
3) alpha-D-Glucosamine 1-phosphate => N-Acetyl-alpha-D-glucosamine 1-phosphate. Acetyl-CoA + alpha-D-Glucosamine 1-phosphate <=> CoA + N-Acetyl-alpha-D-glucosamine 1-phosphate (R05332, EC 2.3.1.157). Catalysed by bifunctional UDP-N-acetylglucosamine pyrophosphorylase / glucosamine-1-phosphate N-acetyltransferase: glmU (Tel_14595).
4) N-Acetyl-alpha-D-glucosamine 1-phosphate => UDP-N-acetyl-alpha-D-glucosamine. UTP + N-Acetyl-alpha-D-glucosamine 1-phosphate <=> Diphosphate + UDP-N-acetyl-alpha-D-glucosamine (R00416, EC 2.7.7.23). Catalysed by bifunctional UDP-N-acetylglucosamine pyrophosphorylase / glucosamine-1-phosphate N-acetyltransferase: glmU.
5) UDP-N-acetyl-alpha-D-glucosamine => UDP-N-acetyl-3-(1-carboxyvinyl)-D-glucosamine. Phosphoenolpyruvate + UDP-N-acetyl-alpha-D-glucosamine <=> UDP-N-acetyl-3-(1-carboxyvinyl)-D-glucosamine + Orthophosphate (R00660, EC 2.5.1.7). Catalysed by UDP-N-acetylglucosamine 1-carboxyvinyltransferase: Tel_16265.
6) UDP-N-acetyl-3-(1-carboxyvinyl)-D-glucosamine => UDP-N-acetylmuramate. UDP-N-acetylmuramate + NAD+ <=> UDP-N-acetyl-3-(1-carboxyvinyl)-D-glucosamine + NADH + H+ (R03191, EC 1.3.1.98). Catalysed by UDP-N-acetylmuramate dehydrogenase: Tel_03775. Alternatively: UDP-N-acetylmuramate + NADP+ <=> UDP-N-acetyl-3-(1-carboxyvinyl)-D-glucosamine + NADPH + H+ (R03192, EC 1.3.1.98). Catalysed by UDP-N-acetylmuramate dehydrogenase: Tel_03775.

[UDP-MurNAc biosynthesis, anhMurNAc => UDP-MurNAc (module M00996, complete in this genome)]
1) 1,6-Anhydro-N-acetyl-beta-muramate => N-Acetylmuramic acid 6-phosphate. ATP + 1,6-Anhydro-N-acetyl-beta-muramate + H2O <=> ADP + N-Acetylmuramic acid 6-phosphate (R12755, EC 2.7.1.170). Catalysed by anhydro-N-acetylmuramic acid kinase: Tel_16705.
2) N-Acetylmuramic acid 6-phosphate => N-Acetylmuramate. N-Acetylmuramic acid 6-phosphate + H2O <=> N-Acetylmuramate + Orthophosphate (R11785, EC 3.1.3.105). Catalysed by N-acetyl-D-muramate 6-phosphate phosphatase: Tel_08435.
3) N-Acetylmuramate => N-Acetylmuramic acid alpha-1-phosphate. N-Acetylmuramate + ATP <=> N-Acetylmuramic acid alpha-1-phosphate + ADP (R11024, EC 2.7.1.221). Catalysed by N-acetylmuramate 1-kinase: Tel_02545.
4) N-Acetylmuramic acid alpha-1-phosphate => UDP-N-acetylmuramate. N-Acetylmuramic acid alpha-1-phosphate + UTP <=> UDP-N-acetylmuramate + Diphosphate (R11025, EC 2.7.7.99). Catalysed by N-acetyl-alpha-D-muramate 1-phosphate uridylyltransferase: Tel_16125.

[UDP-Glc biosynthesis, Glc => UDP-Glc (module M00549, complete in this genome)]
1) alpha-D-Glucose => alpha-D-Glucose 6-phosphate. ATP + alpha-D-Glucose <=> ADP + alpha-D-Glucose 6-phosphate (R01786, EC 2.7.1.2). Catalysed by glucokinase: Tel_14380.
2) alpha-D-Glucose 6-phosphate <=> D-Glucose 1-phosphate. D-Glucose 1-phosphate <=> alpha-D-Glucose 6-phosphate (R00959, EC 5.4.2.2). Catalysed by phosphoglucomutase: Tel_04945; phosphomannomutase / phosphoglucomutase: Tel_03850.
3) D-Glucose 1-phosphate <=> UDP-glucose. UTP + D-Glucose 1-phosphate <=> Diphosphate + UDP-glucose (R00289, EC 2.7.7.9). Catalysed by UTP--glucose-1-phosphate uridylyltransferase: Tel_08330, Tel_08665.

[GDP-Man biosynthesis, Fru-6P => GDP-Man (module M01000, complete in this genome)]
1) D-Fructose 6-phosphate <=> D-Mannose 6-phosphate. D-Mannose 6-phosphate <=> D-Fructose 6-phosphate (R00772, EC 5.3.1.8). Catalysed by mannose-1-phosphate guanylyltransferase / mannose-6-phosphate isomerase: cpsB (Tel_08535).
2) D-Mannose 6-phosphate <=> D-Mannose 1-phosphate (R01818, EC 5.4.2.8). Catalysed by phosphomannomutase: Tel_15340; phosphomannomutase / phosphoglucomutase: Tel_03850.
3) D-Mannose 1-phosphate <=> GDP-mannose. GTP + D-Mannose 1-phosphate <=> Diphosphate + GDP-mannose (R00885, EC 2.7.7.13). Catalysed by mannose-1-phosphate guanylyltransferase / mannose-6-phosphate isomerase: cpsB.

[UDP-GlcA/GalA biosynthesis, UDP-Glc => UDP-GlcA => UDP-GalA (module M00999, complete in this genome)]
1) UDP-glucose => UDP-glucuronate. UDP-glucose + H2O + 2 NAD+ <=> UDP-glucuronate + 2 NADH + 2 H+ (R00286, EC 1.1.1.22). Catalysed by UDPglucose 6-dehydrogenase: Tel_13790.
2) UDP-glucuronate <=> UDP-D-galacturonate (R01385, EC 5.1.3.6). Catalysed by UDP-glucuronate 4-epimerase: Tel_13800.

[Further reactions]
UDP-glucose <=> UDP-alpha-D-galactose (R00291, EC 5.1.3.2). Catalysed by UDP-glucose 4-epimerase: Tel_03950.
UDP-N-acetyl-alpha-D-glucosamine <=> UDP-N-acetyl-D-mannosamine (R00420, EC 5.1.3.14). Catalysed by UDP-N-acetylglucosamine 2-epimerase (non-hydrolysing): Tel_13690.
N-Acetyl-D-glucosamine => N-Acetyl-alpha-D-glucosamine 1-phosphate. N-Acetyl-D-glucosamine + ATP <=> N-Acetyl-alpha-D-glucosamine 1-phosphate + ADP (R08968, EC 2.7.1.162, 2.7.1.-). Catalysed by N-acetylmuramate 1-kinase: Tel_02545.
Chitobiose => N-Acetyl-D-glucosamine. Chitobiose + H2O <=> 2 N-Acetyl-D-glucosamine (R00022, EC 3.2.1.52). Catalysed by beta-N-acetylhexosaminidase: Tel_08745.
alpha-D-Glucose 6-phosphate <=> beta-D-Fructose 6-phosphate (R02740, EC 5.3.1.9). Catalysed by glucose-6-phosphate isomerase: pgi (Tel_04465).
alpha-D-Glucose 6-phosphate <=> D-Fructose 6-phosphate (R13199, EC 5.3.1.9). Catalysed by glucose-6-phosphate isomerase: pgi.
D-Glucose 1-phosphate <=> ADP-glucose. ATP + D-Glucose 1-phosphate <=> Diphosphate + ADP-glucose (R00948, EC 2.7.7.27). Catalysed by glucose-1-phosphate adenylyltransferase: glgC (Tel_05095), glgC (Tel_07715), Tel_12675.
D-Glucose 1-phosphate => dTDP-glucose. dTTP + D-Glucose 1-phosphate <=> Diphosphate + dTDP-glucose (R02328, EC 2.7.7.24). Catalysed by glucose-1-phosphate thymidylyltransferase: Tel_02925.
D-Mannose => D-Mannose 6-phosphate. Protein N(pi)-phospho-L-histidine + D-Mannose <=> Protein histidine + D-Mannose 6-phosphate (R02630, EC 2.7.1.191). Catalysed by mannose PTS system EIIA component: Tel_00345.
D-Fructose => D-Fructose 6-phosphate. ATP + D-Fructose <=> ADP + D-Fructose 6-phosphate (R00760, EC 2.7.1.4). Catalysed by fructokinase: Tel_00905, Tel_08345.

[Modules complete in this genome]
UDP-Glc biosynthesis, Glc => UDP-Glc (M00549)
UDP-GlcNAc biosynthesis, prokaryotes, Fru-6P => UDP-GlcNAc (M00909)
UDP-MurNAc biosynthesis, Fru-6P => UDP-MurNAc (M00995)
UDP-GlcA/GalA biosynthesis, UDP-Glc => UDP-GlcA => UDP-GalA (M00999)
UDP-MurNAc biosynthesis, anhMurNAc => UDP-MurNAc (M00996)
GDP-Man biosynthesis, Fru-6P => GDP-Man (M01000)
